Molybdopterin biosynthesis in Compostimonas suwonensis

Class: Cofactor biosynthesis. Proteins placed by automatic annotation (unreviewed entries).

Member: molybdopterin molybdotransferase (EC 2.10.1.1). Genes: CLV54_2384 (A0A2M9BU07)
  adenylyl-molybdopterin + molybdate = Mo-molybdopterin + AMP + H(+) [RHEA:35047]
Member: GTP 3',8-cyclase (EC 4.1.99.22). Genes: moaA (CLV54_2388, A0A2M9BU22)
  GTP + AH2 + S-adenosyl-L-methionine = (8S)-3',8-cyclo-7,8-dihydroguanosine 5'-triphosphate + 5'-deoxyadenosine + L-methionine + A + H(+) [RHEA:49576]
Member: cyclic pyranopterin monophosphate synthase (EC 4.6.1.17). Genes: moaC (CLV54_2385, A0A2M9BU35)
  (8S)-3',8-cyclo-7,8-dihydroguanosine 5'-triphosphate = cyclic pyranopterin phosphate + diphosphate [RHEA:49580]
